Lipoprotein biosynthesis (N-acyl transfer) in Brucella cytisi

Class: Protein modification. Proteins placed by automatic annotation (unreviewed entries).

Member: apolipoprotein N-acyltransferase (EC 2.3.1.269). Genes: lnt (BLA27_12850, A0A1J6HJF3)
  N-terminal S-1,2-diacyl-sn-glyceryl-L-cysteinyl-[lipoprotein] + a glycerophospholipid = N-acyl-S-1,2-diacyl-sn-glyceryl-L-cysteinyl-[lipoprotein] + a 2-acyl-sn-glycero-3-phospholipid + H(+) [RHEA:48228]
